One subsystem of EMBL GEMs Methylocystis bryophila S285, a genome-scale metabolic model of Methylocystis bryophila S285: 3 reactions and 4 genes.
The model file names no subsystems; reactions are grouped by the subsystem or pathway that their identifiers have in BiGG, VMH, KEGG or MetaCyc, so a group may be only a fragment of its pathway.

1. Glutamine synthetase, EC 6.3.1.2
   ATP + L-Glutamate + Ammonium -> ADP + L-Glutamine + H+ + Phosphate  (cytosol)
   Genes: WP_085770424.1

2. Glutamate synthase (NADPH), EC 1.4.1.13
   2-Oxoglutarate + L-Glutamine + H+ + NADPH -> 2 L-Glutamate + NADP+  (cytosol)
   Genes: WP_085769836.1 and WP_085772921.1

3. Glutamate dehydrogenase  NAD, EC 1.4.1.4
   L-Glutamate + H2O + NAD+ -> 2-Oxoglutarate + H+ + NADH + Ammonium  (cytosol)
   Genes: WP_085772533.1

Subsystem: Glutamate metabolism